GMP biosynthesis in Geodermatophilus africanus

Class: Purine metabolism. Proteins placed by automatic annotation (unreviewed entries).

Sub-pathway: GMP from XMP (L-Gln route)
Step 1 of 1: GMP synthase (glutamine-hydrolyzing) (EC 6.3.5.2). Genes: guaA (SAMN05660209_02588, A0A1H3IZW0)
  XMP + L-glutamine + ATP + H2O = GMP + L-glutamate + AMP + diphosphate + 2 H(+) [RHEA:11680]
